One subsystem of Fruitfly-GEM, a genome-scale metabolic model of Drosophila melanogaster, version 2.1.0: 6 reactions and 4 genes.

- H2O + thiamin-PP => H+ + Pi + thiamin-P in the mitochondria. Thiamin diphosphate phosphohydrolase (EC 3.6.1.15), encoded by CG10581.
- H+ + pyruvate + thiamin-PP => 2-(alpha-hydroxyethyl)thiamine-diphosphate + CO2 in the mitochondria. pyruvate:thiamin diphosphate acetaldehydetransferase (decarboxylating) (EC 1.2.4.1), encoded by Pdha and Pdhb.
- ATP + thiamin => AMP + H+ + thiamin-PP in the cytosol. ATP:thiamine diphosphotransferase (EC 2.7.6.2), encoded by CG14721.
- ATP + thiamin-PP => ADP + thiamin-PPP in the cytosol. ATP:thiamine-diphosphate phosphotransferase (EC 2.7.6.2), encoded by CG14721.
- H2O + thiamin-PP => H+ + Pi + thiamin-P in the cytosol. Thiamin diphosphate phosphohydrolase (EC 3.6.1.15), encoded by CG10581.
- H2O + thiamin-P => Pi + thiamin in the cytosol. thiamin monophosphate phosphohydrolase, no gene assigned.

Genes: CG14721, CG10581, Pdha, Pdhb

Subsystem: Thiamine metabolism